Organism: Allium sativum
Source: MapMan bin assignment (PLAZA 5.0)

Genes assigned to this bin (2):
- Asa5G02369
- Asa5G06109

MapMan bin: Secondary metabolism > terpenoids > methylerythritol phosphate (MEP) pathway > 4-diphosphocytidyl-2-C-methyl-D-erythritol synthase
Identifier: 9.1.2.4
Parent bin: Secondary metabolism > terpenoids > methylerythritol phosphate (MEP) pathway
